Hexose metabolism in Acanthisitta chloris

Class: Carbohydrate metabolism. Proteins placed by automatic annotation (unreviewed entries).

Member: aldose 1-epimerase (EC 5.1.3.3). Genes: N310_01993 (A0A091N3Z9)
  alpha-D-glucose = beta-D-glucose [RHEA:10264]
  alpha-D-galactose = beta-D-galactose [RHEA:28675]
Member: hexokinase (EC 2.7.1.1); glucokinase (EC 2.7.1.2). Genes: N310_08333 (A0A091MTT7)
  D-glucose + ATP = D-glucose 6-phosphate + ADP + H(+) [RHEA:17825]
  a D-hexose + ATP = a D-hexose 6-phosphate + ADP + H(+) [RHEA:22740]
Member: hexokinase (EC 2.7.1.1); glucokinase (EC 2.7.1.2). Genes: N310_00833 (A0A091MF92), N310_06919 (A0A091MZK8)
  D-glucose + ATP = D-glucose 6-phosphate + ADP + H(+) [RHEA:17825]
  a D-hexose + ATP = a D-hexose 6-phosphate + ADP + H(+) [RHEA:22740]
  D-fructose + ATP = D-fructose 6-phosphate + ADP + H(+) [RHEA:16125]
